Pyrimidine salvage in Caldilinea aerophila DSM 14535 NBRC 104270

Genome GCF_000281175.1 (Chloroflexota); 9 of 11 orthologous groups present.

- Cdd, Cytidine deaminase (COG0295; EC 3.5.4.5): CLDAP_RS06660 (WP_014432598.1, 129 aa)
  (1) cytidine + H2O + H(+) = uridine + NH4(+). (2) 2'-deoxycytidine + H2O + H(+) = 2'-deoxyuridine + NH4(+)
- SsnA, Cytosine deaminase (COG0402; EC 3.5.4.1): CLDAP_RS00270 (WP_014431336.1, 467 aa), CLDAP_RS02345 (WP_014431745.1, 446 aa), CLDAP_RS03605 (WP_014431993.1, 438 aa), CLDAP_RS04280 (WP_197537635.1, 482 aa), CLDAP_RS15355 (WP_044276600.1, 452 aa), CLDAP_RS15385 (WP_014434337.1, 446 aa), CLDAP_RS16430 (WP_014434549.1, 469 aa)
  cytosine + H2O + H(+) = uracil + NH4(+)
- Upp, Uracil phosphoribosyltransferase (COG0035; EC 2.4.2.9): CLDAP_RS19940 (WP_014435260.1, 215 aa)
  UMP + diphosphate = 5-phospho-alpha-D-ribose 1-diphosphate + uracil
- Udk, Uridine kinase (COG0572; EC 2.7.1.48): CLDAP_RS08265 (WP_014432899.1, 214 aa)
  (1) uridine + ATP = UMP + ADP + H(+). (2) cytidine + ATP = CMP + ADP + H(+)
- DeoA, Thymidine phosphorylase (COG0213; EC 2.4.2.4): CLDAP_RS05785 (WP_014432424.1, 436 aa)
  thymidine + phosphate = 2-deoxy-alpha-D-ribose 1-phosphate + thymine
- NrdB, Ribonucleotide reductase beta subunit (COG0208; EC 1.17.4.1): CLDAP_RS19785 (WP_083857739.1, 307 aa)
  a 2'-deoxyribonucleoside 5'-diphosphate + [thioredoxin]-disulfide + H2O = a ribonucleoside 5'-diphosphate + [thioredoxin]-dithiol
- NrdA, Ribonucleotide reductase alpha subunit (COG0209; EC 1.17.4.1): CLDAP_RS18965 (WP_162495849.1, 869 aa)
  a 2'-deoxyribonucleoside 5'-diphosphate + [thioredoxin]-disulfide + H2O = a ribonucleoside 5'-diphosphate + [thioredoxin]-dithiol
- Tdk, Thymidine kinase (COG1435; EC 2.7.1.21): CLDAP_RS10430 (WP_070097082.1, 195 aa)
  thymidine + ATP = dTMP + ADP + H(+)
- URH1, Pyrimidine-specific ribonucleoside hydrolase (COG1957; EC 3.2.2.8): CLDAP_RS01660 (WP_014431609.1, 290 aa), CLDAP_RS16995 (WP_014434668.1, 309 aa)
  a pyrimidine ribonucleoside + H2O = a pyrimidine nucleobase + D-ribose
Not found in this genome: PyrR (COG2065), Udp (COG2820)
